CTP biosynthesis via de novo pathway in Pseudomonas saudiphocaensis

Class: Pyrimidine metabolism. Proteins placed by automatic annotation (unreviewed entries).

Sub-pathway: UDP from UMP (UMPK route)
Step 1 of 1: UMP kinase (EC 2.7.4.22). Genes: pyrH (BN1079_01499, A0A078LV55)
  UMP + ATP = UDP + ADP [RHEA:24400]

Sub-pathway: CTP from UDP
Step 2 of 2: CTP synthase (glutamine hydrolyzing) (EC 6.3.4.2). Genes: pyrG (BN1079_01483, A0A078LWD0)
  UTP + L-glutamine + ATP + H2O = CTP + L-glutamate + ADP + phosphate + 2 H(+) [RHEA:26426]
  UTP + NH4(+) + ATP = CTP + ADP + phosphate + 2 H(+) [RHEA:16597]
  L-glutamine + H2O = L-glutamate + NH4(+) [RHEA:15889]
